Glycolysis in Massilia eurypsychrophila

Class: Carbohydrate degradation. Proteins placed by automatic annotation (unreviewed entries).

Sub-pathway: D-glyceraldehyde 3-phosphate and glycerone phosphate from D-glucose
Step 2 of 4: glucose-6-phosphate isomerase (EC 5.3.1.9). Genes: pgi (CR105_19470, A0A2G8TBS4)
  alpha-D-glucose 6-phosphate = beta-D-fructose 6-phosphate [RHEA:11816]
Step 3 of 4: diphosphate--fructose-6-phosphate 1-phosphotransferase (EC 2.7.1.90). Genes: pfp (CR105_04515, A0A2G8TJY3)
  beta-D-fructose 6-phosphate + diphosphate = beta-D-fructose 1,6-bisphosphate + phosphate + H(+) [RHEA:13613]
Step 4 of 4: fructose-bisphosphate aldolase (EC 4.1.2.13). Genes: CR105_04365 (A0A2G8TJU6), CR105_01155 (A0A2G8TL83)
  beta-D-fructose 1,6-bisphosphate = D-glyceraldehyde 3-phosphate + dihydroxyacetone phosphate [RHEA:14729]

Sub-pathway: D-glyceraldehyde 3-phosphate from glycerone phosphate
Step 1 of 1: triose-phosphate isomerase (EC 5.3.1.1). Genes: tpiA (CR105_14655, A0A2G8TE29)
  D-glyceraldehyde 3-phosphate = dihydroxyacetone phosphate [RHEA:18585]

Sub-pathway: pyruvate from D-glyceraldehyde 3-phosphate
Step 2 of 5: phosphoglycerate kinase (EC 2.7.2.3). Genes: pgk (CR105_04375, A0A2G8TJV9)
  (2R)-3-phosphoglycerate + ATP = (2R)-3-phospho-glyceroyl phosphate + ADP [RHEA:14801]
Step 3 of 5: phosphoglycerate mutase (2,3-diphosphoglycerate-dependent) (EC 5.4.2.11); phosphoglycerate mutase (2,3-diphosphoglycerate-independent) (EC 5.4.2.12). Genes: gpmA (CR105_02575, A0A2G8TM26)
  (2R)-2-phosphoglycerate = (2R)-3-phosphoglycerate [RHEA:15901]
Step 4 of 5: phosphopyruvate hydratase (EC 4.2.1.11). Genes: eno (CR105_17770, A0A2G8TCA5)
  (2R)-2-phosphoglycerate = phosphoenolpyruvate + H2O [RHEA:10164]
Step 5 of 5: pyruvate kinase (EC 2.7.1.40). Genes: pyk (CR105_04370, A0A2G8TJW1)
  pyruvate + ATP = phosphoenolpyruvate + ADP + H(+) [RHEA:18157]
